# Coenzyme metabolism > iron-sulfur cluster assembly machinery > mitochondrial ISC system > assembly phase > scaffold protein (ISU)

Organism: Fragaria vesca
Source: MapMan bin assignment (PLAZA 5.0)

Genes assigned to this bin (1):
- FvH4_5g05360

Identifier: 7.11.2.1.2
Parent bin: Coenzyme metabolism > iron-sulfur cluster assembly machinery > mitochondrial ISC system > assembly phase
